# Other types of O-glycan biosynthesis - Solanum stenotomum
KEGG pathway sstn00514
Organism: Solanum stenotomum (Eukaryotes > Plants > Eudicots > Nightshade family)
Projected from a reference pathway through KEGG orthologs, so not all of it need apply to this organism.
Class: Metabolism > Glycan biosynthesis and metabolism

O-linked glycosylation is the attachment of monosaccharides to the hydroxyl groups of amino acids, mostly serine and threonine, and is found in eukaryotes, archaea and bacteria. O-glycans exhibit diverse types of modifications where the innermost monosaccharide is N-acetylgalactosamine (map00512), mannose in mammals (map00515), and others (this map) including N-acetylglucosamine, fucose, glucose, galactose, mannose in yeast and arabinose in plants.

Reactions:
  GDP-L-fucose + [Protein]-L-serine <=> GDP + G13052 (R09295, EC 2.4.1.221). Catalysed by peptide-O-fucosyltransferase: 125857797, 125875176.
  UDP-N-acetyl-D-glucosamine + [Protein]-L-serine <=> UDP + G12573 (R09304, EC 2.4.1.255). Catalysed by protein O-GlcNAc transferase: 125851358, 125866617, 125870254.

Other genes on the map:
  125844041: hydroxyproline O-arabinosyltransferase NOD3-like [K20782; EC 2.4.2.58]
  125850251: arabinosyltransferase [K20784; EC 2.4.2.-]
  125854794: arabinosyltransferase [K20783; EC 2.4.2.-]
  125862559: hydroxyproline O-arabinosyltransferase RDN2-like [K20782; EC 2.4.2.58]
  125869402: peptidyl serine alpha-galactosyltransferase [K20781; EC 2.4.1.-]
  125878289: hydroxyproline O-arabinosyltransferase 1-like [K20782; EC 2.4.2.58]
